Pathway: Galactose metabolism - Prescottella equi
KEGG pathway req00052
Organism: Prescottella equi (Prokaryotes > Bacteria > Actinomycetota > Prescottella)
Projected from a reference pathway through KEGG orthologs, so not all of it need apply to this organism.
Class: Metabolism > Carbohydrate metabolism

UDP-Gal biosynthesis, Gal => UDP-Gal (module M00554, complete in this genome)
(1) alpha-D-Galactose => alpha-D-Galactose 1-phosphate. ATP + alpha-D-Galactose <=> ADP + alpha-D-Galactose 1-phosphate (R01092, EC 2.7.1.6). Catalysed by galactokinase: galK (REQ_39880).
(2) alpha-D-Galactose 1-phosphate <=> UDP-alpha-D-galactose. UDP-glucose + alpha-D-Galactose 1-phosphate <=> D-Glucose 1-phosphate + UDP-alpha-D-galactose (R00955, EC 2.7.7.12). Catalysed by UDPglucose--hexose-1-phosphate uridylyltransferase: galT (REQ_39890).

UDP-Galf biosynthesis, UDP-Glc => UDP-Galf (module M01004, complete in this genome)
(1) UDP-glucose <=> UDP-alpha-D-galactose (R00291, EC 5.1.3.2). Catalysed by UDP-glucose 4-epimerase: REQ_20120, REQ_37690.
(2) UDP-alpha-D-galactose <=> UDP-alpha-D-galactofuranose (R00505, EC 5.4.99.9). Catalysed by UDP-galactopyranose mutase: glf (REQ_01930).

Further reactions
- D-Tagatose 6-phosphate <=> D-Tagatose 1,6-bisphosphate. D-Tagatose 6-phosphate + ATP <=> D-Tagatose 1,6-bisphosphate + ADP (R03236, EC 2.7.1.11). Catalysed by 6-phosphofructokinase 2: pfkB (REQ_15220); ATP-dependent phosphofructokinase / diphosphate-dependent phosphofructokinase: pfkA (REQ_31560).
- D-Tagatose 6-phosphate <=> D-Tagatose 1,6-bisphosphate. CTP + D-Tagatose 6-phosphate <=> CDP + D-Tagatose 1,6-bisphosphate (R03237, EC 2.7.1.11). Catalysed by 6-phosphofructokinase 2: pfkB.
- D-Tagatose 6-phosphate <=> D-Tagatose 1,6-bisphosphate. UTP + D-Tagatose 6-phosphate <=> UDP + D-Tagatose 1,6-bisphosphate (R03238, EC 2.7.1.11). Catalysed by 6-phosphofructokinase 2: pfkB.
- D-Tagatose 6-phosphate <=> D-Tagatose 1,6-bisphosphate. ITP + D-Tagatose 6-phosphate <=> IDP + D-Tagatose 1,6-bisphosphate (R03239, EC 2.7.1.11). Catalysed by 6-phosphofructokinase 2: pfkB.
- alpha-D-Glucose <=> alpha-D-Glucose 6-phosphate. ATP + alpha-D-Glucose <=> ADP + alpha-D-Glucose 6-phosphate (R01786, EC 2.7.1.2). Catalysed by glucokinase: REQ_28090, REQ_41200.
- Sucrose => D-Glucose + D-Fructose. Sucrose + H2O <=> D-Fructose + D-Glucose (R00801, EC 3.2.1.20). Catalysed by alpha-glucosidase: aglA (REQ_30180).
- D-Glucose 1-phosphate <=> UDP-glucose. UTP + D-Glucose 1-phosphate <=> Diphosphate + UDP-glucose (R00289, EC 2.7.7.9). Catalysed by UTP--glucose-1-phosphate uridylyltransferase: galU (REQ_11740).
- D-Glucose 1-phosphate <=> alpha-D-Glucose 6-phosphate (R00959, EC 5.4.2.2). Catalysed by phosphoglucomutase: pgm (REQ_32340).

Modules complete in this genome
- UDP-Gal biosynthesis, Gal => UDP-Gal (M00554)
- UDP-Galf biosynthesis, UDP-Glc => UDP-Galf (M01004)
